S-adenosyl-L-methionine biosynthesis in Caldanaerobius fijiensis DSM 17918

Class: Amino-acid biosynthesis. Proteins placed by automatic annotation (unreviewed entries).

Sub-pathway: S-adenosyl-L-methionine from L-methionine
Step 1 of 1: methionine adenosyltransferase (EC 2.5.1.6). Genes: metK (SAMN02746089_02264, A0A1M5D6Q2)
  L-methionine + ATP + H2O = S-adenosyl-L-methionine + phosphate + diphosphate [RHEA:21080]
